Cationic antimicrobial peptide (CAMP) resistance - Streptococcus constellatus subsp. pharyngis C232
KEGG pathway scon01503
Organism: Streptococcus constellatus subsp. pharyngis C232 (Prokaryotes > Bacteria > Bacilli > Streptococcus)
Projected from a reference pathway through KEGG orthologs, so not all of it need apply to this organism.
Class: Human Diseases > Drug resistance: antimicrobial

## Interactions and regulation (reference wiring, genes placed by orthology)
* dltD binds dltB.
* dltC binds D-Alanine.

## Genes
* dltA (SCRE_1848): D-alanine--poly(phosphoribitol) ligase subunit 1 [K03367; EC 6.1.1.13]
* dltB (SCRE_1847): membrane protein involved in D-alanine export [K03739]
* dltD (SCRE_1845): D-alanine transfer protein [K03740]
* ppiA (SCRE_0543): peptidyl-prolyl cis-trans isomerase A (cyclophilin A) [K03767; EC 5.2.1.8]
* SCRE_1898: putative serine protease [K04771; EC 3.4.21.107]
* dltC (SCRE_1846): D-alanine--poly(phosphoribitol) ligase subunit 2 [K14188; EC 6.1.1.13]
